Organism: Coffea canephora
Source: MapMan bin assignment (PLAZA 5.0)

Catalytic component POL2/POLE1 (1):
Cc01_g09530

Non-catalytic component Dpb2 (1):
Cc04_g09090

Non-catalytic component Dpb4 (1):
Cc01_g09080

MapMan bin: Cell cycle organisation > DNA replication > elongation > DNA polymerase epsilon complex
Identifier: 13.2.3.3
Parent bin: Cell cycle organisation > DNA replication > elongation
Child terms with annotated genes: Cell cycle organisation > DNA replication > elongation > DNA polymerase epsilon complex > catalytic component POL2/POLE1 (1); Cell cycle organisation > DNA replication > elongation > DNA polymerase epsilon complex > non-catalytic component Dpb2 (1); Cell cycle organisation > DNA replication > elongation > DNA polymerase epsilon complex > non-catalytic component Dpb4 (1)
